DTDP-L-rhamnose biosynthesis in Intestinirhabdus alba

Class: Carbohydrate biosynthesis. Proteins placed by automatic annotation (unreviewed entries).

Member: dTDP-4-dehydrorhamnose reductase (EC 1.1.1.133). Genes: GJV78_14085 (A0A6L6IRC3)
  dTDP-beta-L-rhamnose + NADP(+) = dTDP-4-dehydro-beta-L-rhamnose + NADPH + H(+) [RHEA:21796]
